Organism: Trichoderma gamsii. Proteins placed by automatic annotation (unreviewed entries).

Member: sphingolipid 4-desaturase (EC 1.14.19.17). Genes: TGAM01_v206978 (A0A0W7VSC2)
  an N-acylsphinganine + 2 Fe(II)-[cytochrome b5] + O2 + 2 H(+) = an N-acylsphing-4-enine + 2 Fe(III)-[cytochrome b5] + 2 H2O [RHEA:46544]
Other members. Genes: TGAM01_v209305 (A0A2K0SV43), TGAM01_v204502 (A0A2P4ZQF1), TGAM01_v204226 (A0A2P4ZR21)

Pathway: sphingolipid metabolism (lipid metabolism) in Trichoderma gamsii.
